A KEGG organism pathway
Organism: Vicia villosa (hairy vetch) (Eukaryotes > Plants > Eudicots > Pea family)
Derived from the reference map by orthology, which does not show that the pathway is active here.

[Genes]
* 131603912: heptahelical transmembrane protein 1 [K07297]
* 131652280: heptahelical transmembrane protein 4-like isoform X1 [K07297]
* 131606185: solute carrier family 40 member 2-like [K14685]

Name of this pathway: Hormone signaling - Vicia villosa (hairy vetch)
KEGG pathway vvo04081
Class: Environmental Information Processing > Signaling molecules and interaction
